L-cysteine biosynthesis in Flavobacterium sandaracinum

Class: Amino-acid biosynthesis. Proteins placed by automatic annotation (unreviewed entries).

Sub-pathway: L-cysteine from L-serine
Step 2 of 2: cysteine synthase (EC 2.5.1.47). Genes: cysM (E0F91_03785, A0A4R5D9M6)
  O-acetyl-L-serine + hydrogen sulfide = L-cysteine + acetate [RHEA:14829]
